# Protein biosynthesis > ribosome biogenesis > large ribosomal subunit (LSU) > LSU processome > pre-60S ribosomal subunit nuclear export > export factor (ARX1)

Organism: Solanum lycopersicum
Source: MapMan bin assignment (MapMan store resource 539)

Genes assigned to this bin (2):
- LOC101267411 (ERBB-3 BINDING PROTEIN 1-like)
- LOC101255804 (ERBB-3 BINDING PROTEIN 1)

Identifier: 17.1.2.2.2.2
Parent bin: Protein biosynthesis > ribosome biogenesis > large ribosomal subunit (LSU) > LSU processome > pre-60S ribosomal subunit nuclear export
